L-serine biosynthesis in Novosphingobium lindaniclasticum LE124

Class: Amino-acid biosynthesis. Proteins placed by automatic annotation (unreviewed entries).

Sub-pathway: L-serine from 3-phospho-D-glycerate
Step 1 of 3: phosphoglycerate dehydrogenase (EC 1.1.1.95). Genes: L284_04425 (T0HZM6)
  (2R)-3-phosphoglycerate + NAD(+) = 3-phosphooxypyruvate + NADH + H(+) [RHEA:12641]
Step 2 of 3: phosphoserine transaminase (EC 2.6.1.52). Genes: L284_04430 (T0I2E8)
  O-phospho-L-serine + 2-oxoglutarate = 3-phosphooxypyruvate + L-glutamate [RHEA:14329]
  4-(phosphooxy)-L-threonine + 2-oxoglutarate = (R)-3-hydroxy-2-oxo-4-phosphooxybutanoate + L-glutamate [RHEA:16573]
Step 3 of 3: phosphoserine phosphatase (EC 3.1.3.3). Genes: L284_20180 (T0IBL4)
  O-phospho-L-serine + H2O = L-serine + phosphate [RHEA:21208]
  O-phospho-D-serine + H2O = D-serine + phosphate [RHEA:24873]
